5-phospho-alpha-D-ribose 1-diphosphate biosynthesis in Pandoraea bronchicola

Class: Metabolic intermediate biosynthesis. Proteins placed by automatic annotation (unreviewed entries).

Sub-pathway: 5-phospho-alpha-D-ribose 1-diphosphate from D-ribose 5-phosphate (route I)
Step 1 of 1: ribose-phosphate diphosphokinase (EC 2.7.6.1). Genes: prs (PBR20603_00289, A0A5E5BKI9)
  D-ribose 5-phosphate + ATP = 5-phospho-alpha-D-ribose 1-diphosphate + AMP + H(+) [RHEA:15609]

Sub-pathway: 5-phospho-alpha-D-ribose 1-diphosphate from D-ribose 5-phosphate (route II)
Step 3 of 3: ribose 1,5-bisphosphate phosphokinase (EC 2.7.4.23). Genes: phnN (PBR20603_00255, A0A5E5BM25)
  alpha-D-ribose 1,5-bisphosphate + ATP = 5-phospho-alpha-D-ribose 1-diphosphate + ADP [RHEA:20109]
